# Caprolactam degradation - Celeribacter ethanolicus
KEGG pathway ceh00930
Organism: Celeribacter ethanolicus (Prokaryotes > Bacteria > Alphaproteobacteria > Celeribacter)
The steps and any description are KEGG's general ones. This genome's genes are matched to them by orthology.
Class: Metabolism > Xenobiotics biodegradation and metabolism

## Reactions
epsilon-Caprolactone => 6-Hydroxyhexanoic acid. epsilon-Caprolactone + H2O <=> 6-Hydroxyhexanoic acid (R03751, EC 3.1.1.83). Catalysed by epsilon-lactone hydrolase: CEW89_09910.
5-Carboxy-2-pentenoyl-CoA => (3S)-3-Hydroxyadipyl-CoA. 5-Carboxy-2-pentenoyl-CoA + H2O <=> (3S)-3-Hydroxyadipyl-CoA (R06942, EC 4.2.1.17). Catalysed by 3-hydroxyacyl-CoA dehydrogenase / enoyl-CoA hydratase / 3-hydroxybutyryl-CoA epimerase: CEW89_18490.
(3S)-3-Hydroxyadipyl-CoA => 3-Oxoadipyl-CoA. (3S)-3-Hydroxyadipyl-CoA + NAD+ <=> 3-Oxoadipyl-CoA + NADH + H+ (R06941, EC 1.1.1.35). Catalysed by 3-hydroxyacyl-CoA dehydrogenase / enoyl-CoA hydratase / 3-hydroxybutyryl-CoA epimerase: CEW89_18490.
Cyclohexane => Cyclohexanol. Cyclohexane + Oxygen + NADH + H+ <=> Cyclohexanol + NAD+ + H2O (R06945, EC 1.14.15.3). Catalysed by alkane 1-monooxygenase: CEW89_07850, CEW89_12015.
